# Vesicle trafficking > post-Golgi trafficking > clathrin coated vesicle (CCV) machinery > AP-5 cargo adaptor complex

Organism: Zea mays
Source: MapMan bin assignment (PLAZA 5.0)

Vesicle trafficking > post-Golgi trafficking > clathrin coated vesicle (CCV) machinery > AP-5 cargo adaptor complex > large subunit zeta (AP5Z) (1):
LOC100279312

Vesicle trafficking > post-Golgi trafficking > clathrin coated vesicle (CCV) machinery > AP-5 cargo adaptor complex > large subunit beta (AP5B) (1):
LOC103627911

Vesicle trafficking > post-Golgi trafficking > clathrin coated vesicle (CCV) machinery > AP-5 cargo adaptor complex > medium subunit mu (AP5M) (1):
LOC100281080

Identifier: 22.3.1.6
Parent bin: Vesicle trafficking > post-Golgi trafficking > clathrin coated vesicle (CCV) machinery
Child terms with annotated genes: Vesicle trafficking > post-Golgi trafficking > clathrin coated vesicle (CCV) machinery > AP-5 cargo adaptor complex > large subunit zeta (AP5Z) (1); Vesicle trafficking > post-Golgi trafficking > clathrin coated vesicle (CCV) machinery > AP-5 cargo adaptor complex > large subunit beta (AP5B) (1); Vesicle trafficking > post-Golgi trafficking > clathrin coated vesicle (CCV) machinery > AP-5 cargo adaptor complex > medium subunit mu (AP5M) (1)
